EMBL GEMs Cylindrospermum stagnale PCC 7417: Amino Acid Metabolism
Organism: Cylindrospermum stagnale PCC 7417
4 reactions and 4 genes.
The model file names no subsystems; reactions are grouped by the subsystem or pathway that their identifiers have in BiGG, VMH, KEGG or MetaCyc, so a group may be only a fragment of its pathway.

1. Phenylacetate-CoA ligase (indoleacetate) (PACCOAL3)
   ATP + CoA + Indole 3 acetate → AMP + Diphosphate + S-2-(indol-3-yl)acetyl-CoA  (cytosol)
   Genes: WP_015205965.1

2. PUTA3, EC 1.2.1.88
   L-Glutamate 5-semialdehyde + H2O + NAD+ → L-Glutamate + 2 H+ + NADH  (cytosol)
   Genes: WP_015206475.1

3. Ornithine transacetylase (ORNTAC), EC 2.3.1.35
   N2-Acetyl-L-ornithine + L-Glutamate ⇌ N-Acetyl-L-glutamate + Ornithine  (cytosol)
   Genes: WP_015207623.1 or WP_015210984.1

4. Phosphoserine:homoserine phosphotransferase (STPT1)
   L-Homoserine + O-Phospho-L-serine → O-Phospho-L-homoserine + L-Serine  (cytosol)